One subsystem of Path2Models BMID000000141466, a genome-scale metabolic model of Pediculus humanus subsp. corporis: 31 reactions and 24 genes.
The model assigns no subsystems; reactions are grouped by the KEGG pathway of their KEGG reaction, so a group may be only a fragment of its pathway. Arrows are two-way because the pipeline did not curate directions.

1. hexadecanoyl-CoA:NADP+ trans-2-oxidoreductase, EC 1.3.1.38, 1.3.1.8
   H(+) + (E)-hexadec-2-enoyl-CoA + NADPH ⇌ NADP(+) + palmitoyl-CoA  (intracellular)
   Genes: Phum_PHUM127430 or Phum_PHUM320080 or Phum_PHUM320090 or Phum_PHUM475870 or Phum_PHUM617660 or Phum_PHUM617730

2. trans-Tetradec-2-enoyl-CoA reductase, EC 1.3.1.38, 1.3.1.8
   H(+) + NADPH + trans-tetradec-2-enoyl-CoA ⇌ myristoyl-CoA(4-) + NADP(+)  (intracellular)
   Genes: Phum_PHUM127430 or Phum_PHUM320080 or Phum_PHUM320090 or Phum_PHUM475870 or Phum_PHUM617660 or Phum_PHUM617730

3. trans-Dodec-2-enoyl-CoA reductase, EC 1.3.1.38, 1.3.1.8
   H(+) + NADPH + trans-dodec-2-enoyl-CoA(4-) ⇌ lauroyl-CoA(4-) + NADP(+)  (intracellular)
   Genes: Phum_PHUM127430 or Phum_PHUM320080 or Phum_PHUM320090 or Phum_PHUM475870 or Phum_PHUM617660

4. Lauroyl-CoA:acetyl-CoA C-acyltransferase, EC 2.3.1.155, 2.3.1.16, 2.3.1.9
   CoA + 3-oxotetradecanoyl-CoA ⇌ acetyl-CoA(4-) + lauroyl-CoA(4-)  (intracellular)
   Genes: Phum_PHUM043260 or Phum_PHUM204290

5. myristoyl-CoA:acetylCoA C-myristoyltransferase, EC 2.3.1.155, 2.3.1.16, 2.3.1.9
   CoA + 3-oxopalmitoyl-CoA(4-) ⇌ acetyl-CoA(4-) + myristoyl-CoA(4-)  (intracellular)
   Genes: Phum_PHUM043260 or Phum_PHUM204290

6. Decanoyl-CoA:acetyl-CoA C-acyltransferase, EC 2.3.1.155, 2.3.1.16, 2.3.1.9
   CoA + 3-oxolauroyl-CoA ⇌ acetyl-CoA(4-) + decanoyl-CoA  (intracellular)
   Genes: Phum_PHUM043260 or Phum_PHUM204290

7. Octanoyl-CoA:acetyl-CoA C-acyltransferase, EC 2.3.1.155, 2.3.1.16, 2.3.1.9
   CoA + 3-oxodecanoyl-CoA ⇌ acetyl-CoA(4-) + octanoyl-CoA(4-)  (intracellular)
   Genes: Phum_PHUM043260 or Phum_PHUM204290

8. Hexanoyl-CoA:acetyl-CoA C-acyltransferase, EC 2.3.1.155, 2.3.1.16, 2.3.1.9
   CoA + 3-oxooctanoyl-CoA ⇌ acetyl-CoA(4-) + hexanoyl-CoA  (intracellular)
   Genes: Phum_PHUM043260 or Phum_PHUM204290

9. butanoyl-CoA:acetyl-CoA C-butanoyltransferase, EC 2.3.1.155, 2.3.1.16, 2.3.1.9
   CoA + 3-oxohexanoyl-CoA ⇌ acetyl-CoA(4-) + butanoyl-CoA  (intracellular)
   Genes: Phum_PHUM043260 or Phum_PHUM204290 or Phum_PHUM080110 or Phum_PHUM491240

10. Acyl-CoA:acetyl-CoA C-acyltransferase, EC 2.3.1.16
   CoA + 3-oxo-fatty acyl-CoA ⇌ acetyl-CoA(4-) + acyl-CoA  (intracellular)
   Genes: Phum_PHUM043260 or Phum_PHUM204290

11. acyl-CoA:NADP+ 2-oxidoreductase, EC 1.3.1.37, 1.3.1.38, 1.3.1.8, 1.3.1.93
   H(+) + trans-2,3-didehydroacyl-CoA + NADPH ⇌ acyl-CoA + NADP(+)  (intracellular)
   Genes: Phum_PHUM037790 or Phum_PHUM127430

12. acyl-CoA:malonyl-CoA C-acyltransferase (decarboxylating), EC 2.3.1.199
   CoA + CO(2) + 3-oxo-fatty acyl-CoA ⇌ malonyl-CoA(5-) + acyl-CoA  (intracellular)
   Genes: Phum_PHUM432430

13. trans-Dec-2-enoyl-CoA reductase, EC 1.3.1.38, 1.3.1.8
   H(+) + trans-dec-2-enoyl-CoA + NADPH ⇌ decanoyl-CoA + NADP(+)  (intracellular)
   Genes: Phum_PHUM127430 or Phum_PHUM320080 or Phum_PHUM320090 or Phum_PHUM475870 or Phum_PHUM617660

14. trans-Oct-2-enoyl-CoA reductase, EC 1.3.1.38, 1.3.1.8
   H(+) + NADPH + trans-oct-2-enoyl-CoA ⇌ octanoyl-CoA(4-) + NADP(+)  (intracellular)
   Genes: Phum_PHUM127430 or Phum_PHUM320080 or Phum_PHUM320090 or Phum_PHUM475870 or Phum_PHUM617660

15. trans-Hex-2-enoyl-CoA reductase, EC 1.3.1.38, 1.3.1.8
   H(+) + NADPH + trans-hex-2-enoyl-CoA ⇌ NADP(+) + hexanoyl-CoA  (intracellular)
   Genes: Phum_PHUM127430 or Phum_PHUM226870 or Phum_PHUM320080 or Phum_PHUM320090 or Phum_PHUM475870 or Phum_PHUM510580 or Phum_PHUM617660

16. (3R)-3-Hydroxyacyl-CoA:NADP+ oxidoreductase, EC 1.1.1.330, 1.1.1.36
   H(+) + NADPH + 3-oxo-fatty acyl-CoA ⇌ NADP(+) + (R)-3-hydroxyacyl-CoA  (intracellular)
   Genes: Phum_PHUM527040

17. Palmitoyl-CoA hydrolase, EC 3.1.2.2, 3.1.2.22
   H2O + palmitoyl-CoA ⇌ H(+) + palmitate + CoA  (intracellular)
   Genes: Phum_PHUM164350 or Phum_PHUM566810 or Phum_PHUM039170 or Phum_PHUM190000 or Phum_PHUM509490

18. (S)-3-Hydroxyhexadecanoyl-CoA hydro-lyase, EC 4.2.1.17, 4.2.1.74
   H2O + (E)-hexadec-2-enoyl-CoA ⇌ (S)-3-hydroxypalmitoyl-CoA  (intracellular)
   Genes: Phum_PHUM238600 or Phum_PHUM328140

19. (S)-3-Hydroxyhexadecanoyl-CoA:NAD+ oxidoreductase, EC 1.1.1.211, 1.1.1.35
   H(+) + NADH(2-) + 3-oxopalmitoyl-CoA(4-) ⇌ NAD(+) + (S)-3-hydroxypalmitoyl-CoA  (intracellular)
   Genes: Phum_PHUM238600 or Phum_PHUM268940

20. (S)-3-Hydroxytetradecanoyl-CoA:NAD+ oxidoreductase, EC 1.1.1.211, 1.1.1.35
   H(+) + NADH(2-) + 3-oxotetradecanoyl-CoA ⇌ (S)-3-hydroxytetradecanoyl-CoA + NAD(+)  (intracellular)
   Genes: Phum_PHUM238600 or Phum_PHUM268940

21. (S)-3-Hydroxytetradecanoyl-CoA hydro-lyase, EC 4.2.1.17, 4.2.1.74
   H2O + trans-tetradec-2-enoyl-CoA ⇌ (S)-3-hydroxytetradecanoyl-CoA  (intracellular)
   Genes: Phum_PHUM238600 or Phum_PHUM328140

22. (S)-3-hydroxydodecanoyl-CoA:NAD+ oxidoreductase, EC 1.1.1.211, 1.1.1.35
   H(+) + NADH(2-) + 3-oxolauroyl-CoA ⇌ (S)-3-hydroxylauroyl-CoA + NAD(+)  (intracellular)
   Genes: Phum_PHUM238600 or Phum_PHUM268940

23. (S)-3-Hydroxydodecanoyl-CoA hydro-lyase, EC 4.2.1.17, 4.2.1.74
   H2O + trans-dodec-2-enoyl-CoA(4-) ⇌ (S)-3-hydroxylauroyl-CoA  (intracellular)
   Genes: Phum_PHUM238600 or Phum_PHUM328140

24. (S)-hydroxydecanoyl-CoA:NAD+ oxidoreductase, EC 1.1.1.211, 1.1.1.35
   H(+) + NADH(2-) + 3-oxodecanoyl-CoA ⇌ (S)-3-hydroxydecanoyl-CoA + NAD(+)  (intracellular)
   Genes: Phum_PHUM238600 or Phum_PHUM268940

25. (S)-Hydroxydecanoyl-CoA hydro-lyase, EC 4.2.1.17, 4.2.1.74
   H2O + trans-dec-2-enoyl-CoA ⇌ (S)-3-hydroxydecanoyl-CoA  (intracellular)
   Genes: Phum_PHUM238600 or Phum_PHUM328140

26. (S)-hydroxyoctanoyl-CoA:NAD+ oxidoreductase, EC 1.1.1.211, 1.1.1.35
   H(+) + NADH(2-) + 3-oxooctanoyl-CoA ⇌ (S)-3-hydroxyoctanoyl-CoA + NAD(+)  (intracellular)
   Genes: Phum_PHUM238600 or Phum_PHUM268940

27. (S)-Hydroxyoctanoyl-CoA hydro-lyase, EC 4.2.1.17, 4.2.1.74
   H2O + trans-oct-2-enoyl-CoA ⇌ (S)-3-hydroxyoctanoyl-CoA  (intracellular)
   Genes: Phum_PHUM238600 or Phum_PHUM328140

28. (S)-hydroxyhexanoyl-CoA:NAD+ oxidoreductase, EC 1.1.1.211, 1.1.1.35
   H(+) + NADH(2-) + 3-oxohexanoyl-CoA ⇌ (S)-3-hydroxyhexanoyl-CoA + NAD(+)  (intracellular)
   Genes: Phum_PHUM238600 or Phum_PHUM268940

29. (S)-Hydroxyhexanoyl-CoA hydro-lyase, EC 4.2.1.-, 4.2.1.17, 4.2.1.74
   H2O + trans-hex-2-enoyl-CoA ⇌ (S)-3-hydroxyhexanoyl-CoA  (intracellular)
   Genes: Phum_PHUM238600 or Phum_PHUM328140

30. (3S)-3-Hydroxyacyl-CoA:NAD+ oxidoreductase, EC 1.1.1.211, 1.1.1.35
   H(+) + NADH(2-) + 3-oxo-fatty acyl-CoA ⇌ NAD(+) + (S)-3-hydroxyacyl-CoA  (intracellular)
   Genes: Phum_PHUM268940 or Phum_PHUM238600

31. (3S)-3-Hydroxyacyl-CoA hydro-lyase, EC 4.2.1.134, 4.2.1.17, 4.2.1.74
   H2O + trans-2,3-didehydroacyl-CoA ⇌ (S)-3-hydroxyacyl-CoA  (intracellular)
   Genes: Phum_PHUM075720 or Phum_PHUM238600 or Phum_PHUM328140

Genes: Phum_PHUM164350, Phum_PHUM566810, Phum_PHUM039170, Phum_PHUM190000, Phum_PHUM509490, Phum_PHUM127430, Phum_PHUM320080, Phum_PHUM320090, Phum_PHUM475870, Phum_PHUM617660, Phum_PHUM617730, Phum_PHUM238600, Phum_PHUM328140, Phum_PHUM268940, Phum_PHUM043260, Phum_PHUM204290, Phum_PHUM226870, Phum_PHUM510580, Phum_PHUM080110, Phum_PHUM491240, Phum_PHUM527040, Phum_PHUM037790, Phum_PHUM075720, Phum_PHUM432430

Subsystem: Fatty acid elongation